Organism: Homo sapiens
Evidence: text mining, prediction, high-throughput screens or automatic expansion of pathway diagrams; not curated as such by hand

Text-mined or predicted regulation:
- Transcription factors without a cited paper, each regulates transcription of [this gene product]: CTCF, E2F1, EGR1, ETS1, FOS, FOXA1, HNF4A, MITF [PAZAR, DoRothEA confidence D]; MBD1 [ReMap, DoRothEA confidence D]; PRDM14 [HOCOMOCO, PAZAR, DoRothEA confidence C]

Target: BBS5
Identifier: Q8N3I7
Protein name: BBSome complex member BBS5